Oxidoreductases: other oxidoreductases (EC 1.97) in the metabolic network rhea_GLOVI of Gloeobacter violaceus (strain ATCC 29082 / PCC 7421)

- photosystem I: oxidized [2Fe-2S]-[ferredoxin] + reduced [plastocyanin] + hnu <=> reduced [2Fe-2S]-[ferredoxin] + oxidized [plastocyanin] [generic compartment 1]. Genes: glr3438 or glr3439 or gsl3287. EC 1.97.1.12
